One subsystem of AGORA2 Citrobacter amalonaticus FDAARGOS 166, a genome-scale metabolic model of Citrobacter amalonaticus FDAARGOS 166, version 2.01: 12 reactions and 16 genes.

1. 5aizc decarboxylase, EC 4.1.1.21
   5-amino-1-(5-phospho-D-ribosyl)imidazole-4-carboxylate + H+ -> 5-amino-1-(5-phospho-D-ribosyl)imidazole + CO2  (cytosol)
   Genes: (Citrobacter_amalonaticus_FDAARGOS_166__.RAST.CDS.3047 and Citrobacter_amalonaticus_FDAARGOS_166__.RAST.CDS.3048) or Citrobacter_amalonaticus_FDAARGOS_166__.RAST.CDS.3047 or Citrobacter_amalonaticus_FDAARGOS_166__.RAST.CDS.3048

2. Adenosine Deaminase, EC 3.5.4.4
   Adenosine + H2O + H+ -> Inosine + Ammonium  (cytosol)
   Genes: Citrobacter_amalonaticus_FDAARGOS_166__.RAST.CDS.3944

3. Purine-Nucleoside Phosphorylase (Inosine), EC 2.4.2.1, 2.4.2.15
   Inosine + phosphate <-> Hypoxanthine + alpha-D-Ribose 1-phosphate  (cytosol)
   Genes: (Citrobacter_amalonaticus_FDAARGOS_166__.RAST.CDS.3701 or Citrobacter_amalonaticus_FDAARGOS_166__.RAST.CDS.946) or Citrobacter_amalonaticus_FDAARGOS_166__.RAST.CDS.395

4. Purine-Nucleoside Phosphorylase (Deoxyinosine), EC 2.4.2.1, 2.4.2.4
   Deoxyinosine + phosphate <-> 2-Deoxy-D-ribose 1-phosphate + Hypoxanthine  (cytosol)
   Genes: (Citrobacter_amalonaticus_FDAARGOS_166__.RAST.CDS.946 or Citrobacter_amalonaticus_FDAARGOS_166__.RAST.CDS.3701) or Citrobacter_amalonaticus_FDAARGOS_166__.RAST.CDS.395

5. Purine-Nucleoside Phosphorylase (Deoxyadenosine), EC 2.4.2.1
   2-deoxyadenosine + phosphate <-> 2-Deoxy-D-ribose 1-phosphate + Adenine  (cytosol)
   Genes: (Citrobacter_amalonaticus_FDAARGOS_166__.RAST.CDS.946 or Citrobacter_amalonaticus_FDAARGOS_166__.RAST.CDS.3701) or Citrobacter_amalonaticus_FDAARGOS_166__.RAST.CDS.395

6. Purine-Nucleoside Phosphorylase (Deoxyguanosine), EC 2.4.2.1, 2.4.2.4
   Deoxyguanosine + phosphate <-> 2-Deoxy-D-ribose 1-phosphate + Guanine  (cytosol)
   Genes: (Citrobacter_amalonaticus_FDAARGOS_166__.RAST.CDS.946 or Citrobacter_amalonaticus_FDAARGOS_166__.RAST.CDS.3701) or Citrobacter_amalonaticus_FDAARGOS_166__.RAST.CDS.395

7. Guanine Deaminase, EC 3.5.4.3
   Guanine + H2O + H+ -> Ammonium + Xanthine  (cytosol)
   Genes: Citrobacter_amalonaticus_FDAARGOS_166__.RAST.CDS.909

8. Xanthine phosphoribosyltransferase, reversible, EC 2.4.2.22, 2.4.2.8
   Diphosphate + Xanthosine 5-phosphate <-> 5-Phospho-alpha-D-ribose 1-diphosphate + Xanthine  (cytosol)
   Genes: Citrobacter_amalonaticus_FDAARGOS_166__.RAST.CDS.2761 or Citrobacter_amalonaticus_FDAARGOS_166__.RAST.CDS.2853

9. Xanthine:NAD+ Oxidoreductase, EC 1.17.1.4
   H2O + NAD+ + Xanthine -> H+ + NADH + Urate  (cytosol)
   Genes: Citrobacter_amalonaticus_FDAARGOS_166__.RAST.CDS.893 and Citrobacter_amalonaticus_FDAARGOS_166__.RAST.CDS.894 and Citrobacter_amalonaticus_FDAARGOS_166__.RAST.CDS.892

10. Purine-Nucleoside Phosphorylase (Guanosine), EC 2.4.2.1, 2.4.2.15
   Guanosine + phosphate <-> Guanine + alpha-D-Ribose 1-phosphate  (cytosol)
   Genes: (Citrobacter_amalonaticus_FDAARGOS_166__.RAST.CDS.946 or Citrobacter_amalonaticus_FDAARGOS_166__.RAST.CDS.3701) or Citrobacter_amalonaticus_FDAARGOS_166__.RAST.CDS.395

11. adenosine hydrolase, EC 3.2.2.8
   Adenosine + H2O -> Adenine + D-ribose  (cytosol)
   Genes: Citrobacter_amalonaticus_FDAARGOS_166__.RAST.CDS.2649 or Citrobacter_amalonaticus_FDAARGOS_166__.RAST.CDS.3030

12. 5-Nucleotidase (IMP), EC 3.1.3.5, 3.1.3.99
   H2O + IMP -> Inosine + phosphate  (cytosol)
   Genes: Citrobacter_amalonaticus_FDAARGOS_166__.RAST.CDS.3025 or Citrobacter_amalonaticus_FDAARGOS_166__.RAST.CDS.531

Subsystem: Purine catabolism